Organism: Clostridium thermobutyricum. Proteins placed by automatic annotation (unreviewed entries).

Sub-pathway: glycine from L-serine
Step 1 of 1: glycine hydroxymethyltransferase (EC 2.1.2.1). Genes: glyA (HMPREF1092_01122, N9XQ95)
  (6R)-5,10-methylene-5,6,7,8-tetrahydrofolate + glycine + H2O = (6S)-5,6,7,8-tetrahydrofolate + L-serine [RHEA:15481]

Pathway: glycine biosynthesis (amino-acid biosynthesis) in Clostridium thermobutyricum.
